L-leucine biosynthesis in Haematobacter genomosp. 1

Class: Amino-acid biosynthesis. Proteins placed by automatic annotation (unreviewed entries).

Sub-pathway: L-leucine from 3-methyl-2-oxobutanoate
Step 1 of 4: 2-isopropylmalate synthase (EC 2.3.3.13). Genes: leuA (CDV49_08515, A0A212AC69)
  3-methyl-2-oxobutanoate + acetyl-CoA + H2O = (2S)-2-isopropylmalate + CoA + H(+) [RHEA:21524]
Step 2 of 4: 3-isopropylmalate dehydratase (EC 4.2.1.33). Genes: leuD (CDV49_00575, A0A212AGW3), leuC (CDV49_00570, A0A212AH37)
  (2R,3S)-3-isopropylmalate = (2S)-2-isopropylmalate [RHEA:32287]
Step 3 of 4: 3-isopropylmalate dehydrogenase (EC 1.1.1.85). Genes: leuB (CDV49_00585, A0A212AH03)
  (2R,3S)-3-isopropylmalate + NAD(+) = 4-methyl-2-oxopentanoate + CO2 + NADH [RHEA:32271]
Step 4 of 4: branched-chain-amino-acid transaminase (EC 2.6.1.42). Genes: ilvE (CDV49_00610, A0A212AGY1)
  L-isoleucine + 2-oxoglutarate = (S)-3-methyl-2-oxopentanoate + L-glutamate [RHEA:24801]
  L-valine + 2-oxoglutarate = 3-methyl-2-oxobutanoate + L-glutamate [RHEA:24813]
  L-leucine + 2-oxoglutarate = 4-methyl-2-oxopentanoate + L-glutamate [RHEA:18321]
